# Lysine biosynthesis - Borreliella carolinensis
KEGG pathway bcaz00300
Organism: Borreliella carolinensis (Prokaryotes > Bacteria > Spirochaetota > Borreliella)
The steps and any description are KEGG's general ones. This genome's genes are matched to them by orthology.
Class: Metabolism > Amino acid metabolism

## Reactions
  meso-2,6-Diaminoheptanedioate => UDP-N-acetylmuramoyl-L-alanyl-gamma-D-glutamyl-meso-2,6-diaminopimelate. ATP + UDP-N-acetylmuramoyl-L-alanyl-D-glutamate + meso-2,6-Diaminoheptanedioate <=> ADP + Orthophosphate + UDP-N-acetylmuramoyl-L-alanyl-gamma-D-glutamyl-meso-2,6-diaminopimelate (R02788, EC 6.3.2.13). Catalysed by UDP-N-acetylmuramoyl-L-alanyl-D-glutamate--2,6-diaminopimelate ligase: QIA18_01290.
  UDP-N-acetylmuramoyl-L-alanyl-gamma-D-glutamyl-meso-2,6-diaminopimelate => UDP-N-acetylmuramoyl-L-alanyl-D-glutamyl-6-carboxy-L-lysyl-D-alanyl-D-alanine. ATP + UDP-N-acetylmuramoyl-L-alanyl-gamma-D-glutamyl-meso-2,6-diaminopimelate + D-Alanyl-D-alanine <=> ADP + Orthophosphate + UDP-N-acetylmuramoyl-L-alanyl-D-glutamyl-6-carboxy-L-lysyl-D-alanyl-D-alanine (R04617, EC 6.3.2.10). Catalysed by UDP-N-acetylmuramoyl-tripeptide--D-alanyl-D-alanine ligase: QIA18_01820.
